Organism: Setaria italica
Source: MapMan bin assignment (PLAZA 5.0)

Genes assigned to this bin (2):
- Seita.5G356900
- Seita.9G420400

MapMan bin: Vesicle trafficking > post-Golgi trafficking > coat protein recruiting > ARF-GTPase activation > class IV ARF-GAP protein
Identifier: 22.3.2.3.4
Parent bin: Vesicle trafficking > post-Golgi trafficking > coat protein recruiting > ARF-GTPase activation
